MapMan bin: RNA processing > mRNA silencing > transacting siRNA pathway > ssRNA polymerase (RDR6)
Species: Carpinus fangiana
Database: MapMan bin assignment (PLAZA 5.0)
Identifier: 16.9.1.1
Parent bin: RNA processing > mRNA silencing > transacting siRNA pathway

Genes assigned to this bin (1):
- Cfa013155
